Organism: Notechis scutatus. Proteins placed by automatic annotation (unreviewed entries).

Member: tetrahydrofolate synthase (EC 6.3.2.17). Genes: FPGS (A0A6J1VQP0)
  (6S)-5,6,7,8-tetrahydrofolyl-(gamma-L-Glu)(n) + L-glutamate + ATP = (6S)-5,6,7,8-tetrahydrofolyl-(gamma-L-Glu)(n+1) + ADP + phosphate + H(+) [RHEA:10580]

Pathway: tetrahydrofolylpolyglutamate biosynthesis (cofactor biosynthesis) in Notechis scutatus.
